Organism: Lactobacillus selangorensis. Proteins placed by automatic annotation (unreviewed entries).

Sub-pathway: S-adenosyl-L-methionine from L-methionine
Step 1 of 1: methionine adenosyltransferase (EC 2.5.1.6). Genes: metK (IV40_GL000002, A0A0R2FYW6)
  L-methionine + ATP + H2O = S-adenosyl-L-methionine + phosphate + diphosphate [RHEA:21080]

Pathway: S-adenosyl-L-methionine biosynthesis (amino-acid biosynthesis) in Lactobacillus selangorensis.
